Organism: Spirosoma radiotolerans. Proteins placed by automatic annotation (unreviewed entries).

Sub-pathway: D-glyceraldehyde 3-phosphate and glycerone phosphate from D-glucose
Step 2 of 4: glucose-6-phosphate isomerase (EC 5.3.1.9). Genes: pgi (SD10_05880, A0A0E3ZUK3)
  alpha-D-glucose 6-phosphate = beta-D-fructose 6-phosphate [RHEA:11816]
Step 3 of 4: 6-phosphofructokinase (EC 2.7.1.11). Genes: pfkA (SD10_02465, A0A0E3ZTB0)
  beta-D-fructose 6-phosphate + ATP = beta-D-fructose 1,6-bisphosphate + ADP + H(+) [RHEA:16109]
Step 4 of 4: fructose-bisphosphate aldolase (EC 4.1.2.13). Genes: SD10_04630 (A0A0E3V5M2)
  beta-D-fructose 1,6-bisphosphate = D-glyceraldehyde 3-phosphate + dihydroxyacetone phosphate [RHEA:14729]

Sub-pathway: D-glyceraldehyde 3-phosphate from glycerone phosphate
Step 1 of 1: triose-phosphate isomerase (EC 5.3.1.1). Genes: tpiA (SD10_26685, A0A0E3ZYY6)
  D-glyceraldehyde 3-phosphate = dihydroxyacetone phosphate [RHEA:18585]

Sub-pathway: pyruvate from D-glyceraldehyde 3-phosphate
Step 2 of 5: phosphoglycerate kinase (EC 2.7.2.3). Genes: pgk (SD10_07780, A0A0E3V690)
  (2R)-3-phosphoglycerate + ATP = (2R)-3-phospho-glyceroyl phosphate + ADP [RHEA:14801]
Step 3 of 5: phosphoglycerate mutase (2,3-diphosphoglycerate-dependent) (EC 5.4.2.11); phosphoglycerate mutase (2,3-diphosphoglycerate-independent) (EC 5.4.2.12). Genes: gpmA (SD10_06265, A0A0E3V5Z0), gpmI (SD10_00160, A0A0E3ZT18)
  (2R)-2-phosphoglycerate = (2R)-3-phosphoglycerate [RHEA:15901]
Step 4 of 5: phosphopyruvate hydratase (EC 4.2.1.11). Genes: eno (SD10_00145, A0A0E3V5C9)
  (2R)-2-phosphoglycerate = phosphoenolpyruvate + H2O [RHEA:10164]
Step 5 of 5: pyruvate kinase (EC 2.7.1.40). Genes: SD10_20515 (A0A0E4A250)
  pyruvate + ATP = phosphoenolpyruvate + ADP + H(+) [RHEA:18157]

Pathway: glycolysis (carbohydrate degradation) in Spirosoma radiotolerans.
